Glutathione biosynthesis in Laccaria bicolor S238N-H82

Class: Sulfur metabolism. Proteins placed by automatic annotation (unreviewed entries).

Sub-pathway: glutathione from L-cysteine and L-glutamate
Step 1 of 2: glutamate--cysteine ligase (EC 6.3.2.2). Genes: LbGCS (LACBIDRAFT_247161, B0D0P5)
  L-cysteine + L-glutamate + ATP = gamma-L-glutamyl-L-cysteine + ADP + phosphate + H(+) [RHEA:13285]
